L-tryptophan biosynthesis in Staphylococcus pragensis

Class: Amino-acid biosynthesis. Proteins placed by automatic annotation (unreviewed entries).

Sub-pathway: L-tryptophan from chorismate
Step 2 of 5: anthranilate phosphoribosyltransferase (EC 2.4.2.18). Genes: trpD (E2558_03535, A0A4Z1C8W9)
  N-(5-phospho-beta-D-ribosyl)anthranilate + diphosphate = 5-phospho-alpha-D-ribose 1-diphosphate + anthranilate [RHEA:11768]
Step 3 of 5: phosphoribosylanthranilate isomerase (EC 5.3.1.24). Genes: trpF (E2558_03545, A0A4Z1B4R4)
  N-(5-phospho-beta-D-ribosyl)anthranilate = 1-(2-carboxyphenylamino)-1-deoxy-D-ribulose 5-phosphate [RHEA:21540]
Step 4 of 5: indole-3-glycerol-phosphate synthase (EC 4.1.1.48). Genes: trpC (E2558_03540, A0A4Z1BYY2)
  1-(2-carboxyphenylamino)-1-deoxy-D-ribulose 5-phosphate + H(+) = (1S,2R)-1-C-(indol-3-yl)glycerol 3-phosphate + CO2 + H2O [RHEA:23476]
Step 5 of 5: tryptophan synthase (EC 4.2.1.20). Genes: trpB (E2558_03550, A0A4Z1BHN7), trpA (E2558_03555, A0A4Z1C1F2)
  (1S,2R)-1-C-(indol-3-yl)glycerol 3-phosphate + L-serine = D-glyceraldehyde 3-phosphate + L-tryptophan + H2O [RHEA:10532]
